AGORA2 Clostridium celatum DSM 1785: Urea cycle
Organism: Clostridium celatum DSM 1785
7 reactions and 10 genes.

1. N-acetylglutamate synthase (ACGS), EC 2.3.1.1
   Acetyl-CoA + L-glutamate → N-acetyl-L-glutamate(2-) + CoA + H+  (cytosol)
   Genes: 545697.3.1028_19_1.peg or 545697.3.1028_19_1.peg

2. Acetylornithine deacetylase, reversible (ACODAr), EC 3.5.1.14, 3.5.1.16
   N(2)-acetyl-L-ornithine + H2O ⇌ Acetate + Ornithine  (cytosol)
   Genes: 545697.3.1030_8.peg or 545697.3.2986_8.peg

3. ornithine carbamoyltransferase (OCBT), EC 2.1.3.3
   Carbamoyl phosphate + Ornithine ⇌ L-citrulline + H+ + phosphate  (cytosol)
   Genes: 545697.3.1031_21.peg or 545697.3.860_21.peg

4. Ornithine Decarboxylase (ORNDC), EC 4.1.1.17
   H+ + Ornithine → CO2 + Putrescine  (cytosol)
   Genes: ((g.32222.CDS.3240)) or ((g.32222.CDS.144 or g.32222.CDS.983))

5. N-acetyl-g-glutamyl-phosphate reductase (AGPR), EC 1.2.1.38
   2-acetamido-5-oxopentanoate + NADP+ + phosphate ⇌ N-acetyl-L-gamma-glutamyl phosphate(3-) + H+ + NADPH  (cytosol)
   Genes: 545697.3.1029_5.peg

6. Arginase (ARGN), EC 3.5.3.1
   L-arginine + H2O → Ornithine + Urea  (cytosol)
   Genes: g.32222.CDS.2219

7. L-Glutamate 5-Semialdehyde Dehydratase (Spontaneous) (G5SADs)
   L-Glutamate 5-semialdehyde → 1-Pyrroline-5-carboxylate + H2O + H+  (cytosol)

Genes: 545697.3.1028_19_1.peg, 545697.3.1030_8.peg, 545697.3.2986_8.peg, 545697.3.1029_5.peg, g.32222.CDS.2219, 545697.3.1031_21.peg, 545697.3.860_21.peg, g.32222.CDS.3240, g.32222.CDS.144, g.32222.CDS.983